Pathway: Valine, leucine and isoleucine biosynthesis - Thalassovita gelatinovora
KEGG pathway tgl00290
Organism: Thalassovita gelatinovora (Prokaryotes > Bacteria > Alphaproteobacteria > Thalassovita)
Genes are placed on KEGG's reference pathway by orthology. The organism may not use every step.
Class: Metabolism > Amino acid metabolism

Valine/isoleucine biosynthesis, pyruvate => valine / 2-oxobutanoate => isoleucine (module M00019, complete in this genome)
1. Pyruvate => (S)-2-Acetolactate. (S)-2-Acetolactate + CO2 <=> 2 Pyruvate (R00226, EC 2.2.1.6). Catalysed by acetolactate synthase I/II/III large subunit: HFZ77_03895, HFZ77_05730; acetolactate synthase I/III small subunit: ilvN (HFZ77_03900).
2. (S)-2-Acetolactate <=> 3-Hydroxy-3-methyl-2-oxobutanoic acid (R05071, EC 1.1.1.86). Catalysed by ketol-acid reductoisomerase: ilvC (HFZ77_05455).
3. 3-Hydroxy-3-methyl-2-oxobutanoic acid <=> (R)-2,3-Dihydroxy-3-methylbutanoate. (R)-2,3-Dihydroxy-3-methylbutanoate + NADP+ <=> 3-Hydroxy-3-methyl-2-oxobutanoic acid + NADPH + H+ (R04440, EC 1.1.1.86). Catalysed by ketol-acid reductoisomerase: ilvC.
* Alternative to steps 2-3: (S)-2-Acetolactate => (R)-2,3-Dihydroxy-3-methylbutanoate. (R)-2,3-Dihydroxy-3-methylbutanoate + NADP+ <=> (S)-2-Acetolactate + NADPH + H+ (R04439, EC 1.1.1.86). Catalysed by ketol-acid reductoisomerase: ilvC.
4. (R)-2,3-Dihydroxy-3-methylbutanoate => 3-Methyl-2-oxobutanoic acid. (R)-2,3-Dihydroxy-3-methylbutanoate <=> 3-Methyl-2-oxobutanoic acid + H2O (R04441, EC 4.2.1.9). Catalysed by dihydroxy-acid dehydratase: ilvD (HFZ77_19195).
5. 3-Methyl-2-oxobutanoic acid => L-Valine. L-Valine + 2-Oxoglutarate <=> 3-Methyl-2-oxobutanoic acid + L-Glutamate (R01214, EC 2.6.1.42). Catalysed by branched-chain amino acid aminotransferase: HFZ77_06160, HFZ77_08675, HFZ77_11060, HFZ77_17370.
6. New starting compound: 2-Oxobutanoate => (S)-2-Aceto-2-hydroxybutanoate. Pyruvate + 2-Oxobutanoate <=> (S)-2-Aceto-2-hydroxybutanoate + CO2 (R08648, EC 2.2.1.6). Catalysed by acetolactate synthase I/II/III large subunit: HFZ77_03895, HFZ77_05730; acetolactate synthase I/III small subunit: ilvN.
7. (S)-2-Aceto-2-hydroxybutanoate <=> (R)-3-Hydroxy-3-methyl-2-oxopentanoate (R05069, EC 1.1.1.86). Catalysed by ketol-acid reductoisomerase: ilvC.
8. (R)-3-Hydroxy-3-methyl-2-oxopentanoate <=> (R)-2,3-Dihydroxy-3-methylpentanoate. (R)-2,3-Dihydroxy-3-methylpentanoate + NADP+ <=> (R)-3-Hydroxy-3-methyl-2-oxopentanoate + NADPH + H+ (R05068, EC 1.1.1.86). Catalysed by ketol-acid reductoisomerase: ilvC.
9. (R)-2,3-Dihydroxy-3-methylpentanoate => (S)-3-Methyl-2-oxopentanoic acid. (R)-2,3-Dihydroxy-3-methylpentanoate <=> (S)-3-Methyl-2-oxopentanoic acid + H2O (R05070, EC 4.2.1.9). Catalysed by dihydroxy-acid dehydratase: ilvD.
10. (S)-3-Methyl-2-oxopentanoic acid => L-Isoleucine. L-Isoleucine + 2-Oxoglutarate <=> (S)-3-Methyl-2-oxopentanoic acid + L-Glutamate (R02199, EC 2.6.1.42). Catalysed by branched-chain amino acid aminotransferase: HFZ77_06160, HFZ77_08675, HFZ77_11060, HFZ77_17370.

Leucine biosynthesis, 2-oxoisovalerate => 2-oxoisocaproate (module M00432, complete in this genome)
1. 3-Methyl-2-oxobutanoic acid + Acetyl-CoA => alpha-Isopropylmalate. alpha-Isopropylmalate + CoA <=> Acetyl-CoA + 3-Methyl-2-oxobutanoic acid + H2O (R01213, EC 2.3.3.13). Catalysed by 2-isopropylmalate synthase: HFZ77_02995, HFZ77_16205.
2. alpha-Isopropylmalate <=> (2R,3S)-3-Isopropylmalate. alpha-Isopropylmalate <=> 2-Isopropylmaleate + H2O (R03968, EC 4.2.1.33). Catalysed by 3-isopropylmalate/(R)-2-methylmalate dehydratase large subunit: leuC (HFZ77_12350); 3-isopropylmalate/(R)-2-methylmalate dehydratase small subunit: leuD (HFZ77_12345). Then: (2R,3S)-3-Isopropylmalate <=> 2-Isopropylmaleate + H2O (R04001, EC 4.2.1.33). Catalysed by 3-isopropylmalate/(R)-2-methylmalate dehydratase large subunit: leuC; 3-isopropylmalate/(R)-2-methylmalate dehydratase small subunit: leuD.
3. (2R,3S)-3-Isopropylmalate => 4-Methyl-2-oxopentanoate. (2R,3S)-3-Isopropylmalate + NAD+ <=> (2S)-2-Isopropyl-3-oxosuccinate + NADH + H+ (R04426, EC 1.1.1.85). Catalysed by 3-isopropylmalate dehydrogenase: leuB (HFZ77_12320). Then: 4-Methyl-2-oxopentanoate + CO2 <=> (2S)-2-Isopropyl-3-oxosuccinate (R01652). Non-enzymatic.

Isoleucine biosynthesis, pyruvate => 2-oxobutanoate (module M00535, partly present)
1. Pyruvate => (R)-2-Methylmalate. Reaction R07399. No gene is listed for this step.
2. (R)-2-Methylmalate => 2-Methylmaleate. (R)-2-Methylmalate <=> 2-Methylmaleate + H2O (R03896, EC 4.2.1.35). Catalysed by 3-isopropylmalate/(R)-2-methylmalate dehydratase large subunit: leuC; 3-isopropylmalate/(R)-2-methylmalate dehydratase small subunit: leuD.
3. 2-Methylmaleate => D-erythro-3-Methylmalate. 2-Methylmaleate + H2O <=> D-erythro-3-Methylmalate (R03898, EC 4.2.1.35). Catalysed by 3-isopropylmalate/(R)-2-methylmalate dehydratase large subunit: leuC; 3-isopropylmalate/(R)-2-methylmalate dehydratase small subunit: leuD.
4. D-erythro-3-Methylmalate => 2-Oxobutanoate. 2-Oxobutanoate + CO2 + NADH + H+ <=> D-erythro-3-Methylmalate + NAD+ (R00994, EC 1.1.1.85). Catalysed by 3-isopropylmalate dehydrogenase: leuB.

Further reactions
* L-Threonine => 2-Oxobutanoate. L-Threonine <=> 2-Oxobutanoate + Ammonia (R00996, EC 4.3.1.19). Catalysed by threonine dehydratase: HFZ77_08070, ilvA (HFZ77_11625).
* L-Leucine <=> 4-Methyl-2-oxopentanoate. L-Leucine + 2-Oxoglutarate <=> 4-Methyl-2-oxopentanoate + L-Glutamate (R01090, EC 2.6.1.42). Catalysed by branched-chain amino acid aminotransferase: HFZ77_06160, HFZ77_08675, HFZ77_11060, HFZ77_17370.

Modules complete in this genome
* Valine/isoleucine biosynthesis, pyruvate => valine / 2-oxobutanoate => isoleucine (M00019)
* Isoleucine biosynthesis, threonine => 2-oxobutanoate => isoleucine (M00570)
* Leucine biosynthesis, 2-oxoisovalerate => 2-oxoisocaproate (M00432)
